Lysine biosynthesis in Magnetospirillum caucaseum SO 1
Subsystem of EMBL GEMs Magnetospirillum caucaseum SO 1, a genome-scale metabolic model of Magnetospirillum caucaseum SO 1. It holds 3 reactions and 2 genes.
The model file names no subsystems; reactions are grouped by the subsystem or pathway that their identifiers have in BiGG, VMH, KEGG or MetaCyc, so a group may be only a fragment of its pathway.

1. L-2,3,4,5-tetrahydrodipicolinate N2-acetyltransferase, EC 2.3.1.89
   Acetyl-CoA + H2O + 2,3,4,5-Tetrahydrodipicolinate => Coenzyme A + N-Acetyl-L-2-amino-6-oxopimelate  (cytosol)
   Genes: WP_008618574.1

2. E N-acetyl-L,L-diaminopimelate aminotransferase, EC 2.6.1.-
   L-Glutamate + N-Acetyl-L-2-amino-6-oxopimelate <=> 2-Oxoglutarate + N6-Acetyl-LL-2,6-diaminoheptanedioate  (cytosol)
   Genes: WP_008621546.1

3. N-acetyl-L,L-diaminopimelate deacetylase, EC 3.5.1.47
   H2O + N6-Acetyl-LL-2,6-diaminoheptanedioate <=> LL-2,6-Diaminoheptanedioate + Acetate  (cytosol)

Genes: WP_008621546.1, WP_008618574.1